676729624 targets
Sisymbrium irio, PlantRegMap

Method: promoter motif matches that lie in conserved elements or pass the FunTFBS conservation filter

Targets with a functional binding site (FunTFBS) (12):
676716930, 676719710, 676720966, 676727650, 676731096, 676735546, 676737994, 676738496, 676741992, 676749924, 676759792, 676765010

Targets with a motif in a conserved element (221):
676707850, 676708386, 676708804, 676708848, 676708950, 676709158, 676709752, 676710010, 676710106, 676710710, 676711026, 676712528, 676712606, 676712664, 676712732, 676713194, 676713276, 676713564, 676713978, 676714226, 676714360, 676716508, 676716648, 676717364, 676718008,
676718160, 676718960, 676720712, 676720878, 676721402, 676721634, 676721700, 676721714, 676722058, 676722142, 676723424, 676723660, 676724106, 676724326, 676724512, 676725090, 676725178, 676725280, 676725454, 676725570, 676726508, 676726968, 676727100, 676727268, 676727270,
676727284, 676727520, 676727834, 676728114, 676728270, 676728350, 676728398, 676729098, 676731214, 676731400, 676732350, 676732606, 676734510, 676734556, 676734558, 676734588, 676734818, 676734932, 676735600, 676735602, 676735846, 676736710, 676737060, 676737676, 676737678,
676737720, 676738420, 676738896, 676739154, 676739232, 676739532, 676739534, 676740166, 676741352, 676742462, 676743020, 676743082, 676743384, 676743944, 676743980, 676744166, 676745394, 676745666, 676745984, 676746266, 676746404, 676746542, 676746738, 676746778, 676747048,
676747302, 676748124, 676748296, 676748352, 676748522, 676748526, 676749308, 676749576, 676749640, 676749808, 676750034, 676750062, 676750316, 676751384, 676751428, 676751826, 676752150, 676752284, 676752472, 676752904, 676753210, 676753328, 676753472, 676753474, 676753682,
676754026, 676754040, 676754408, 676754410, 676754816, 676754994, 676755000, 676755222, 676755400, 676755438, 676755490, 676755664, 676756908, 676757288, 676757406, 676757432, 676757882, 676758514, 676759112, 676759426, 676759682, 676759854, 676759856, 676759914, 676760004,
676760014, 676760566, 676760836, 676761226, 676761336, 676762526, 676762622, 676763660, 676766198, 676766358, 676766360, 676766912, 676767850, 676769008, 676769318, 676770426, 676770578, 676770890, 676772292, 676772428, 676773474, 676773756, 676773828, 676774284, 676774570,
676774824, 676775212, 676776034, 676776070, 676776130, 676776566, 676776720, 676776942, 676779192, 676779402, 676780034, 676780668, 676780768, 676781352, 676781440, 676781722, 676783006, 676783590, 676784498, 676784594, 676784652, 676784722, 676785420, 676785972, 676786184,
676786294, 676786362, 676786364, 676788070, 676788144, 676788882, 676789088, 676789144, 676789246, 676789260, 676789294, 676789344, 676789362, 676789452, 676789546, 676789794, 676791026, 676792308, 676794160, 676794968, 676795030
